Organism: Xanthomonas cerealis pv. cerealis. Proteins placed by automatic annotation (unreviewed entries).

Sub-pathway: dimethylallyl diphosphate from (2E)-4-hydroxy-3-methylbutenyl diphosphate
Step 1 of 1: 4-hydroxy-3-methylbut-2-enyl diphosphate reductase (EC 1.17.7.4). Genes: ispH (E4A48_02205, A0A514E9G6)
  dimethylallyl diphosphate + 2 oxidized [2Fe-2S]-[ferredoxin] + H2O = (2E)-4-hydroxy-3-methylbut-2-enyl diphosphate + 2 reduced [2Fe-2S]-[ferredoxin] + 2 H(+) [RHEA:24825]
  isopentenyl diphosphate + 2 oxidized [2Fe-2S]-[ferredoxin] + H2O = (2E)-4-hydroxy-3-methylbut-2-enyl diphosphate + 2 reduced [2Fe-2S]-[ferredoxin] + 2 H(+) [RHEA:24488]

Pathway: dimethylallyl diphosphate biosynthesis (isoprenoid biosynthesis) in Xanthomonas cerealis pv. cerealis.
